Organism: Aliidiomarina soli. Proteins placed by automatic annotation (unreviewed entries).

Sub-pathway: UDP-alpha-D-glucuronate from UDP-alpha-D-glucose
Step 1 of 1: UDP-glucose 6-dehydrogenase (EC 1.1.1.22). Genes: CWE14_13255 (A0A432WD34)
  UDP-alpha-D-glucose + 2 NAD(+) + H2O = UDP-alpha-D-glucuronate + 2 NADH + 3 H(+) [RHEA:23596]

Pathway: UDP-alpha-D-glucuronate biosynthesis (nucleotide-sugar biosynthesis) in Aliidiomarina soli.
